Complex: Predicted complex DSTYK-PTRH2-SERHL2-TLR5
Organism: Homo sapiens
Complex Portal accession: CPX-13112

Components:
1. TLR5 (Toll-like receptor 5, UniProt O60602)
2. DSTYK (Dual serine/threonine and tyrosine protein kinase, UniProt Q6XUX3)
3. SERHL2 (Serine hydrolase-like protein 2, UniProt Q9H4I8)
4. PTRH2 (Peptidyl-tRNA hydrolase 2, mitochondrial, UniProt Q9Y3E5)

hu.MAP: huMAP3_12767.1
Evidence: machine learning method evidence used in automatic assertion (ECO:0008004)